MapMan bin: Coenzyme metabolism > chlorophyll metabolism > chlorophyll catabolism > PAO-phyllobilin pathway > magnesium dechelatase (SGR)
Species: Arabidopsis thaliana
Database: MapMan bin assignment (MapMan store resource 532)
Identifier: 7.13.2.5.1
Parent bin: Coenzyme metabolism > chlorophyll metabolism > chlorophyll catabolism > PAO-phyllobilin pathway

Genes assigned to this bin (4):
- AT1G44000 (STAY-GREEN-like protein)
- AT4G11910 (STAY-GREEN-like protein)
- AT4G11911 (STAY-GREEN-like protein)
- NYE1 (non-yellowing 1)
